Organism: Brachypodium distachyon
Source: BrachyCyc Gramene table (computationally predicted pathway/genome database)

Reactions in order:
1. ATP + L-methionine + H2O => S-adenosyl-L-methionine + phosphate + diphosphate (EC 2.5.1.6)
   enzyme: methionine adenosyltransferase activity, encoded by BRADI2G11250, BRADI2G12160, BRADI2G12150
   enzyme: ORF, encoded by BRADI1G45890
   follows step 4
2. S-adenosyl-L-methionine + a demethylated methyl acceptor => S-adenosyl-L-homocysteine + a methylated methyl acceptor + H+ (EC 2.1.1)
   no enzyme is linked to this step in the database
3. S-adenosyl-L-homocysteine + H2O => L-homocysteine + adenosine (EC 3.3.1.1)
   enzyme: unnamed (annotated "one-carbon metabolic process"), encoded by BRADI4G19457
   enzyme: protein binding, encoded by BRADI4G25177
4. 5-methyltetrahydropteroyl tri-L-glutamate + L-homocysteine => tetrahydropteroyl tri-L-glutamate + L-methionine (EC 2.1.1.14)
   enzyme: unnamed (annotated "methionine biosynthetic process"), encoded by BRADI4G01200, BRADI1G13290
   enzyme: 5-methyltetrahydropteroyltriglutamate-homocysteine S-methyltransferase activity, encoded by BRADI3G07760

Genes (9): BRADI2G11250, BRADI2G12160, BRADI1G45890, BRADI2G12150, BRADI4G19457, BRADI4G25177, BRADI4G01200, BRADI1G13290, BRADI3G07760

Pathway name: S-adenosyl-L-methionine cycle II

Identifier: PWY-5041
Synonyms: activated methyl cycle; SAM cycle
Pathway class: S-adenosyl-L-methionine Biosynthesis
Evidence in the reference record: computational

Summary (from the reference record of this pathway):
About 20% of methionine is used as a building block of proteins, and the rest of the methionine pool is converted to S-adenosyl-L-methionine (SAM) which is a methyl donor used for many cellular transmethylation reactions. Utilization of the methyl group of SAM is coupled by recycling of the homocysteinyl moiety and regeneration of methionine via the S-adenosyl-L-methionine cycle II (SAM cycle), also known as the activated methyl cycle. Within the SAM cycle, upon donating the methyl group, SAM is converted to S-adenosyl-L-homocysteine (SAH). SAH is then hydrolyzed to homocysteine by SAH hydrolase. The SAH hydrolase reaction is reversible and the equilibrium favors the synthesis of SAH not the hydrolysis of SAH. Thus removal of the hydrolysis products, homocysteine and adenosine, is critical to continual the SAM cycle, which is achieved by metabolizing homocysteine to methione via methione synthase. SAM is then regenerated from methionine to finish the cycle. The pathway is believed to occur universally in many organisms and is located in the cytosol[PMID 15024005]. The SAM cycle was shown to operate in young tea leaves where caffeine biosynthesis also occurs. The methyl group donated by SAM and the adenosine released from SAH were both incorporated to caffeine [PMID 11418110]. The methyl group is used in the three N-methylation steps of caffeine biosynthesis, whereas adenosine is one of the sources of the purine ring of caffeine.
